A KEGG organism pathway
Organism: Leifsonia sp. PS1209 (Prokaryotes > Bacteria > Actinomycetota > Leifsonia)
Projected from a reference pathway through KEGG orthologs, so not all of it need apply to this organism.
Only part of this genome's gene assignments is listed here.

[Genes]
HF024_00340: alpha-L-fucosidase [K01206; EC 3.2.1.51]
HF024_18660: alpha-L-fucosidase [K01206; EC 3.2.1.51]
HF024_02155: family 20 glycosylhydrolase [K12373; EC 3.2.1.52]
HF024_14250: family 20 glycosylhydrolase [K12373; EC 3.2.1.52]
HF024_07735: formylglycine-generating enzyme family protein [K13444; EC 1.8.3.7]

This pathway is Lysosome - Leifsonia sp. PS1209.
KEGG pathway leif04142
Class: Cellular Processes > Transport and catabolism
